L-kynurenine degradation in Macrostomum lignano

Class: Amino-acid degradation. Proteins placed by automatic annotation (unreviewed entries).

Sub-pathway: L-alanine and anthranilate from L-kynurenine
Step 1 of 1: kynureninase (EC 3.7.1.3). Genes: A0A1I8IFC0
  L-kynurenine + H2O = anthranilate + L-alanine + H(+) [RHEA:16813]
  3-hydroxy-L-kynurenine + H2O = 3-hydroxyanthranilate + L-alanine + H(+) [RHEA:25143]
Step 1 of 1: kynureninase (EC 3.7.1.3). Genes: A0A1I8I287, A0A1I8J0U3
  3-hydroxy-L-kynurenine + H2O = 3-hydroxyanthranilate + L-alanine + H(+) [RHEA:25143]
  L-kynurenine + H2O = anthranilate + L-alanine + H(+) [RHEA:16813]

Sub-pathway: kynurenate from L-kynurenine
Step 1 of 2: cysteine-S-conjugate beta-lyase (EC 4.4.1.13). Genes: BOX15_Mlig022765g4 (A0A267F7Z7), BOX15_Mlig022765g2 (A0A267FGS1), BOX15_Mlig022765g6 (A0A267H4U3)
  an S-substituted L-cysteine + H2O = a thiol + pyruvate + NH4(+) [RHEA:18121]

Not placed at a step:
Other members. Genes: A0A1I8HA72, A0A1I8HI46, A0A1I8HSU4, BOX15_Mlig009043g1 (A0A267DZL7)
